Organism: Miscanthus sinensis
Source: MapMan bin assignment (PLAZA 5.0)

Genes assigned to this bin (7):
Misin01G398300, Misin01G398400, Misin02G407600, Misin02G407700, Misin07G002500, Misin07G003000, Misin16G096600

MapMan bin: Carbohydrate metabolism > nucleotide sugar biosynthesis > nucleotide rhamnose biosynthesis > UDP-L-rhamnose synthase (RHM)
Identifier: 3.13.6.1
Parent bin: Carbohydrate metabolism > nucleotide sugar biosynthesis > nucleotide rhamnose biosynthesis
